UDP-N-acetyl-alpha-D-glucosamine biosynthesis in Streptomyces caeruleatus

Class: Nucleotide-sugar biosynthesis. Proteins placed by automatic annotation (unreviewed entries).

Sub-pathway: UDP-N-acetyl-alpha-D-glucosamine from N-acetyl-alpha-D-glucosamine 1-phosphate
Step 1 of 1: UDP-N-acetylglucosamine diphosphorylase (EC 2.7.7.23); glucosamine-1-phosphate N-acetyltransferase (EC 2.3.1.157). Genes: glmU (AQJ67_28560, A0A117RLU8)
  N-acetyl-alpha-D-glucosamine 1-phosphate + UTP + H(+) = UDP-N-acetyl-alpha-D-glucosamine + diphosphate [RHEA:13509]
  alpha-D-glucosamine 1-phosphate + acetyl-CoA = N-acetyl-alpha-D-glucosamine 1-phosphate + CoA + H(+) [RHEA:13725]
